Target: Rpl19
Organism: Mus musculus (translated from human by orthology)
Evidence: text mining, prediction, high-throughput screens or automatic expansion of pathway diagrams; not curated as such by hand
Identifier: P84099
Protein name: Large ribosomal subunit protein eL19

Text-mined or predicted regulation:
Transcription factors without a cited paper, each regulates transcription of Rpl19: Cebpa, Ctcf, Egr1, Ets1, Foxp1, Mitf, Stat1 [PAZAR, DoRothEA confidence D]; Ep300 [ENCODE-proximal]; Epas1, Smad5 [ReMap, DoRothEA confidence D]; Usf1 [ENCODE-proximal, ReMap, DoRothEA confidence D]